Organism: Emberiza fucata. Proteins placed by automatic annotation (unreviewed entries).

Sub-pathway: AMP from 3',5'-cyclic AMP
Step 1 of 1: 3',5'-cyclic-AMP phosphodiesterase (EC 3.1.4.53). Genes: Pde8b (EMBFUC_R01059, A0A7K4VKP9), Pde4b_0 (EMBFUC_R05224, A0A7K4VLR3), Pde4c (EMBFUC_R08073, A0A7K4VS62)
  3',5'-cyclic AMP + H2O = AMP + H(+) [RHEA:25277]

Not placed at a step:
Other members. Genes: Pde8a (EMBFUC_R07224, A0A7K4V260)

Pathway: 3',5'-cyclic AMP degradation (purine metabolism) in Emberiza fucata.
